A KEGG organism pathway
Organism: Pectobacterium aquaticum (Prokaryotes > Bacteria > Enterobacteria > Pectobacterium)
Genes are placed on KEGG's reference pathway by orthology. The organism may not use every step.

Reactions
* 4-Cresol => 4-Hydroxybenzaldehyde. 4-Cresol + 4 Oxidized azurin + H2O <=> 4-Hydroxybenzaldehyde + 4 Reduced azurin + 4 H+ (R02675, EC 1.17.9.1). Catalysed by 4-cresol dehydrogenase (hydroxylating) flavoprotein subunit: DMB82_0012910.
* 3-Chloro-2-methyldienelactone => 3-Chloro-2-methylmaleylacetate. 3-Chloro-2-methyldienelactone + H2O <=> 3-Chloro-2-methylmaleylacetate (R09220, EC 3.1.1.45). Catalysed by carboxymethylenebutenolidase: DMB82_0019475.
* 2-Chloro-5-methyl-cis-dienelactone => 2-Chloro-5-methylmaleylacetate. 2-Chloro-5-methyl-cis-dienelactone + H2O <=> 2-Chloro-5-methylmaleylacetate (R09222, EC 3.1.1.45). Catalysed by carboxymethylenebutenolidase: DMB82_0019475.
* 2,4-Dimethylphenol => 4-Hydroxy-3-methylbenzaldehyde. 2,4-Dimethylphenol + 4 Oxidized azurin + H2O <=> 4-Hydroxy-3-methylbenzaldehyde + 4 Reduced azurin + 4 H+ (R11194, EC 1.17.9.1). Catalysed by 4-cresol dehydrogenase (hydroxylating) flavoprotein subunit: DMB82_0012910.

This pathway is Toluene degradation - Pectobacterium aquaticum.
KEGG pathway paqu00623
Class: Metabolism > Xenobiotics biodegradation and metabolism
